Pathway: Virion - Human immunodeficiency virus - Parus major (Great Tit)
KEGG pathway pmaj03260
Organism: Parus major (Great Tit) (Eukaryotes > Animals > Birds > Passeriformes)
Derived from the reference map by orthology, which does not show that the pathway is active here.
Class: Genetic Information Processing > Information processing in viruses

Genes:
- CD4 (107203925): T-cell surface glycoprotein CD4 isoform X1 [K06454]
- 107201049: C-C chemokine receptor type 5-like [K04180]
- 107214296: C-C chemokine receptor type 5-like [K04180]
- 107215712: C-C chemokine receptor type 1-like [K04180]
- CXCR4 (107207830): C-X-C chemokine receptor type 4 [K04189]
